Organism: Congregibacter litoralis KT71. Proteins placed by automatic annotation (unreviewed entries).

Member: UDP-N-acetylglucosamine diphosphorylase (EC 2.7.7.23); glucosamine-1-phosphate N-acetyltransferase (EC 2.3.1.157). Genes: glmU (KT71_04895, A4A976)
  N-acetyl-alpha-D-glucosamine 1-phosphate + UTP + H(+) = UDP-N-acetyl-alpha-D-glucosamine + diphosphate [RHEA:13509]
  alpha-D-glucosamine 1-phosphate + acetyl-CoA = N-acetyl-alpha-D-glucosamine 1-phosphate + CoA + H(+) [RHEA:13725]
Member: UDP-3-O-(3-hydroxymyristoyl)glucosamine N-acyltransferase (EC 2.3.1.191). Genes: lpxD (KT71_19001, A4ACZ3)
  a UDP-3-O-[(3R)-3-hydroxyacyl]-alpha-D-glucosamine + a (3R)-hydroxyacyl-[ACP] = a UDP-2-N,3-O-bis[(3R)-3-hydroxyacyl]-alpha-D-glucosamine + holo-[ACP] + H(+) [RHEA:53836]
Member: lipid-A-disaccharide synthase (EC 2.4.1.182). Genes: lpxB (KT71_18986, A4ACZ0)
  a lipid X + a UDP-2-N,3-O-bis[(3R)-3-hydroxyacyl]-alpha-D-glucosamine = a lipid A disaccharide + UDP + H(+) [RHEA:67828]

Pathway: LPS lipid A biosynthesis (bacterial outer membrane biogenesis) in Congregibacter litoralis KT71.
